Organism: Borrelia hermsii HS1, genome GCF_001660005.1 (Spirochaetota); 9 of 18 orthologous groups of one pathway present.

- Pgi, Glucose-6-phosphate isomerase (COG0166; EC 5.3.1.9): AXX13_RS03680 (WP_012422478.1, 524 aa)
  alpha-D-glucose 6-phosphate = beta-D-fructose 6-phosphate
- PfkA, 6-phosphofructokinase, ATP- or PPi-dependent (COG0205; EC 2.7.1.11;EC 2.7.1.90): AXX13_RS00095 (WP_012421803.1, 554 aa), AXX13_RS03665 (WP_012422475.1, 447 aa)
  beta-D-fructose 6-phosphate + ATP = beta-D-fructose 1,6-bisphosphate + ADP + H(+); beta-D-fructose 6-phosphate + diphosphate = beta-D-fructose 1,6-bisphosphate + phosphate + H(+)
- Fba, Fructose bisphosphate aldolase, class II (COG0191; EC 4.1.2.13): AXX13_RS02195 (WP_012422210.1, 359 aa)
  beta-D-fructose 1,6-bisphosphate = D-glyceraldehyde 3-phosphate + dihydroxyacetone phosphate
- TpiA, Triosephosphate isomerase (COG0149; EC 5.3.1.1): AXX13_RS00265 (WP_012421834.1, 254 aa)
  D-glyceraldehyde 3-phosphate = dihydroxyacetone phosphate
- GapA, Glyceraldehyde-3-phosphate dehydrogenase (COG0057; EC 1.2.1.12): AXX13_RS00275 (WP_012421836.1, 335 aa)
  D-glyceraldehyde 3-phosphate + phosphate + NAD(+) = (2R)-3-phospho-glyceroyl phosphate + NADH + H(+)
- Pgk, 3-phosphoglycerate kinase (COG0126; EC 2.7.2.3): AXX13_RS00270 (WP_012421835.1, 392 aa)
  (2R)-3-phosphoglycerate + ATP = (2R)-3-phospho-glyceroyl phosphate + ADP
- GpmA, Phosphoglycerate mutase, BPG-dependent (COG0588; EC 5.4.2.11): AXX13_RS03305 (WP_012422408.1, 248 aa)
  (2R)-2-phosphoglycerate = (2R)-3-phosphoglycerate
- Eno, Enolase (COG0148; EC 4.2.1.11): AXX13_RS01645 (WP_012422107.1, 433 aa)
  (2R)-2-phosphoglycerate = phosphoenolpyruvate + H2O
- PykF, Pyruvate kinase (COG0469; EC 2.7.1.40): AXX13_RS01700 (WP_012422118.1, 477 aa)
  pyruvate + ATP = phosphoenolpyruvate + ADP + H(+)
Not found in this genome: Glk (COG0837), Hxk (COG5026), OxdD (COG2140), RbsK (COG0524), Pfk2 (COG4809), Fba1 (COG3588), FbaB (COG1830), GpmI (COG0696), ApgM (COG3635)

Pathway or system: Glycolysis.
